# Chlorocyclohexane and chlorobenzene degradation - Acidiphilium cryptum
KEGG pathway acr00361
Organism: Acidiphilium cryptum (Prokaryotes > Bacteria > Alphaproteobacteria > Acidiphilium)
Projected from a reference pathway through KEGG orthologs, so not all of it need apply to this organism.
Class: Metabolism > Xenobiotics biodegradation and metabolism

## Reactions
2,5-Dichloro-carboxymethylenebut-2-en-4-olide => 2,5-Dichloro-4-oxohex-2-enedioate. 2,5-Dichloro-carboxymethylenebut-2-en-4-olide + H2O <=> 2,5-Dichloro-4-oxohex-2-enedioate (R06835, EC 3.1.1.45). Catalysed by carboxymethylenebutenolidase: Acry_2716, Acry_0900, Acry_2181.
Chloroacetic acid => Glycolate. Chloroacetic acid + H2O <=> Glycolate + Hydrochloric acid (R05287, EC 3.8.1.2, 3.8.1.3). Catalysed by 2-haloacid dehalogenase: Acry_3098, Acry_1485; haloacetate dehalogenase: Acry_0535.
cis-2-Chloro-4-carboxymethylenebut-2-en-1,4-olide => 2-Chloromaleylacetate. cis-2-Chloro-4-carboxymethylenebut-2-en-1,4-olide + H2O <=> 2-Chloromaleylacetate (R05511, EC 3.1.1.45). Catalysed by carboxymethylenebutenolidase: Acry_2716, Acry_0900, Acry_2181.
trans-4-Carboxymethylenebut-2-en-4-olide => 2-Maleylacetate. trans-4-Carboxymethylenebut-2-en-4-olide + H2O <=> 2-Maleylacetate (R06838, EC 3.1.1.45). Catalysed by carboxymethylenebutenolidase: Acry_2716, Acry_0900, Acry_2181.
cis-4-Carboxymethylenebut-2-en-4-olide => 2-Maleylacetate. cis-4-Carboxymethylenebut-2-en-4-olide + H2O <=> 2-Maleylacetate (R03893, EC 3.1.1.45). Catalysed by carboxymethylenebutenolidase: Acry_2716, Acry_0900, Acry_2181.
Protoanemonin => cis-Acetylacrylate. Protoanemonin + H2O <=> cis-Acetylacrylate (R05510, EC 3.1.1.45). Catalysed by carboxymethylenebutenolidase: Acry_2716, Acry_0900, Acry_2181.
2,3,5-Trichlorodienelactone => 2,3,5-Trichloromaleylacetate. 2,3,5-Trichlorodienelactone + H2O <=> 2,3,5-Trichloromaleylacetate (R09136, EC 3.1.1.45). Catalysed by carboxymethylenebutenolidase: Acry_2716, Acry_0900, Acry_2181.
